Pathway: Vancomycin resistance - Paenibacillus kyungheensis
KEGG pathway pka01502
Organism: Paenibacillus kyungheensis (Prokaryotes > Bacteria > Bacilli > Paenibacillus)
Projected from a reference pathway through KEGG orthologs, so not all of it need apply to this organism.
Only part of this genome's gene assignments is listed here.
Class: Human Diseases > Drug resistance: antimicrobial

[Genes]
  mraY (PQ456_15420): phospho-N-acetylmuramoyl-pentapeptide-transferase [K01000; EC 2.7.8.13]
  alr (PQ456_05875): alanine racemase [K01775; EC 5.1.1.1]
  PQ456_02910: D-alanine--D-alanine ligase [K01921; EC 6.3.2.4]
  PQ456_15425: UDP-N-acetylmuramoyl-tripeptide--D-alanyl-D-alanine ligase [K01929; EC 6.3.2.10]
  murG (PQ456_15410): undecaprenyldiphospho-muramoylpentapeptide beta-N-acetylglucosaminyltransferase [K02563; EC 2.4.1.227]
  PQ456_02320: M15 family metallopeptidase [K07260; EC 3.4.17.14]
  PQ456_04500: M15 family metallopeptidase [K07260; EC 3.4.17.14]
